Organism: Physcomitrella patens
Source: MossCyc enzyme list, placed on PMN pathways by enzyme name (computationally predicted pathway/genome database)

Steps:
1. H+ + L-serine + palmitoyl-CoA => CO2 + 3-dehydrosphinganine + coenzyme A (EC 2.3.1.50)
   enzyme: serine palmitoyltransferase, encoded by Pp3c5_18790, Pp3c5_18804, Pp3c8_7120, Pp3c7_5350
2. 3-dehydrosphinganine + NADPH + H+ => sphinganine + NADP+ (EC 1.1.1.102)
   enzyme: 3-ketodihydrosphingosine reductase, encoded by Pp3c10_24980, Pp3c23_10340, Pp3c22_14290, Pp3c24_3340
   enzyme: 3-dehydrosphinganine reductase, encoded by Pp3c22_10520
3. sphinganine + an acyl-CoA => a dihydroceramide + coenzyme A + H+ (EC 2.3.1.24)
   enzyme: sphinganine N-acyltransferase, encoded by Pp3c19_9020
4. a dihydroceramide + a sterol 3-glucoside => a β-D-glucosyl-N-acylsphinganine + a sterol (EC 2.4.1)
   no enzyme is linked to this step in the database
5. UDP-α-D-glucose + a dihydroceramide => a β-D-glucosyl-N-acylsphinganine + UDP + H+ (EC 2.4.1.80)
   enzyme: Ceramide glucosyltransferase, encoded by Pp3c16_7990
   follows step 3
6. a β-D-glucosyl-N-acylsphinganine + dioxygen + 2 ferrocytochrome b5 + 2 H+ => a β-D-glucosyl-N-acylsphingosine + 2 ferricytochrome b5 + 2 H2O (EC 1.14.19.17)
   no enzyme is linked to this step in the database
   follows step 4
7. a dihydroceramide + dioxygen + 2 ferrocytochrome b5 + 2 H+ => a (C18)-phytoceramide + H2O + 2 ferricytochrome b5 (EC 1.14.18.5)
   enzyme: sphingolipid 4-monooxygenase, encoded by Pp3c23_17650
   follows step 3
8. a (C18)-phytoceramide + dioxygen + 2 ferrocytochrome b5 + 2 H+ => an (8E)-4-hydroxysphing-8-enine ceramide + 2 ferricytochrome b5 + 2 H2O (EC 1.14.19.29)
   enzyme: ceramide II desaturase, encoded by Pp3c25_1720
9. a dihydroceramide + ATP => a dihydroceramide 1-phosphate + ADP + H+ (EC 2.7.1.138)
   enzyme: Ceramide kinase, encoded by Pp3c14_17730, Pp3c2_4480
   follows step 3
10. a dihydroceramide + dioxygen + 2 ferrocytochrome b5 + 2 H+ => a (2'R)-2'-hydroxydihydroceramide + 2 ferricytochrome b5 + H2O (EC 1.14.18.7)
   no enzyme is linked to this step in the database
   follows step 3
11. a 1-phosphatidyl-1D-myo-inositol + a dihydroceramide => an inositol phosphodihydroceramide + a 1,2-diacyl-sn-glycerol (EC 2.7.1)
   enzyme: inositolphosphorylceramide synthase, encoded by Pp3c20_10120, Pp3c23_1080, Pp3c8_19970
   follows step 3
12. sphinganine + ATP => H+ + sphinganine 1-phosphate + ADP (EC 2.7.1.91)
   enzyme: sphinganine kinase, encoded by Pp3c10_6970, Pp3c2_22010, Pp3c1_27360, Pp3c1_15060
   follows step 2
13. sphinganine + dioxygen + 2 ferrocytochrome b5 + 2 H+ => phytosphingosine + H2O + 2 ferricytochrome b5 (EC 1.14.18.5)
   no enzyme is linked to this step in the database
   follows step 2

Genes (22): Pp3c5_18790, Pp3c5_18804, Pp3c8_7120, Pp3c7_5350, Pp3c10_24980, Pp3c23_10340, Pp3c22_14290, Pp3c22_10520, Pp3c24_3340, Pp3c19_9020, Pp3c16_7990, Pp3c23_17650, Pp3c25_1720, Pp3c14_17730, Pp3c2_4480, Pp3c20_10120, Pp3c23_1080, Pp3c8_19970, Pp3c10_6970, Pp3c2_22010, Pp3c1_27360, Pp3c1_15060

The pathway described above is: sphingolipid biosynthesis (plants)

Identifier: PWY-5129
Synonyms: ceramide biosynthesis (plants)
Pathway class: Sphingolipid Biosynthesis
Evidence in the reference record: computational

Summary (from the reference record of this pathway):
General Background Sphingolipids are ubiquitous components of eukaryotic cells. They are composed of a long-chain base (amino alcohol), an amide linked fatty acyl chain, and a polar head. The predominant long-chain bases in plants are C18 amino alcohols, with sphinganine, 4-hydroxysphinganine, and 4-hydroxy-8-sphingenine being the prevalent long-chain bases. Whilst, the prevalent long-chain bases of many mammalian sphingolipids, sphingosine (4-sphingenine), is found only in trace amounts in plants. The predominant fatty acyl chains in plants are alpha-hydroxy fatty acids, with saturated C22 to C26 hydroxy fatty acyl chains, especially 2-hydroxylignoceric acid, are the most common ones. Ceramide (without a polar head group), glucosylceramide, and derivatives of inositolphosphorylceramide are the predominant plant sphingolipids. Sphingomyelin, which has phosphocholine as the polar head group and is the major phosphosphingolipid in animals, has not been detected in plants. On the other hand, yeast contains exclusively inositolphosphorylceramides. Species- and tissue-specific diversity of the long-chain base and fatty acyl chain exists in plant glucosylceramides. In general, seed glucosylceramides are enriched with dihydroxy long-chain bases and C16 to C20 saturated hydroxy fatty acids. In contrast, leaves are enriched with trihydroxy long-chain bases and very long-chain (C20 to C26) saturated and monoenoic hydroxy fatty acids. Monoenoic hydroxyl fatty acids are predominantly found in glucosylceramides from cold hardy crops and Arabidopsis. It is estimated that sphingolipids account for up to 10% of total lipids in plants. Glucosylceramide is the major sphingolipid. It is a significant lipid component of the plant cell plasma and tonoplast. While our knowledge of sphingolipid functions are mainly learned from studies in mammals and yeast, plant sphingolipids are thought to serve as membrane structural components and signal molecules. About This Pathway Two mechanisms were shown for ceramide formation via condensation of a fatty acyl group with the amino group of a long chain base. One utilizes acyl-CoAs and is catalyzed by sphinganine N-acyltransferase, the other uses free fatty acids by ceramide synthase. The sphinganine N-acyltransferase route is most likely the major route in plants. The relative activity of sphinganine N-acyltransferase using acyl-CoA of varying chain length from 16 to 24 carbons parallel the distribution of fatty acyl chains in glucosylceramides from different plant sources. It suggests that sphinganine N-acyltransferase plays a key role in determining the respective acyl chain composition of naturally occurring plant glucosylceramides. Although hydroxylation of the long chain base can occur with free sphinganine, hydroxylation and desaturation of long chain bases, as well as alpha-hydroxylation of fatty acyl chains, occur primarily after the formation of ceramides.
